Organism: Volvox carteri
Source: VcarteriCyc enzyme list, placed on PMN pathways by enzyme name (computationally predicted pathway/genome database)

Reaction steps:
1. H+ + AMP + H2O => IMP + ammonium (EC 3.5.4.17, 3.5.4.6)
   enzyme: AMP deaminase, encoded by Vocar.0017s0001
2. IMP + H2O + NAD+ <=> XMP + NADH + H+ (EC 1.1.1.205)
   enzyme: inosine 5'-monophosphate dehydrogenase, encoded by Vocar.0097s0009, Vocar.0057s0014
3. XMP + H2O => xanthosine + phosphate (EC 3.1.3.5)
   no enzyme is linked to this step in the database
4. xanthosine + H2O => D-ribofuranose + xanthine (EC 3.2.2.1)
   no enzyme is linked to this step in the database
5. IMP + H2O => inosine + phosphate (EC 3.1.3.99, 3.1.3.5)
   enzyme: inosine-5'-phosphate phosphohydrolase, encoded by Vocar.0001s1736
   follows step 1
6. inosine + H2O => D-ribofuranose + hypoxanthine (EC 3.2.2.2)
   enzyme: inosine nucleosidase, encoded by Vocar.0002s0393
7. hypoxanthine + NAD+ + H2O => xanthine + NADH + H+ (EC 1.17.1.4)
   no enzyme is linked to this step in the database
8. xanthine + NAD+ + H2O <=> urate + NADH + H+ (EC 1.17.1.4)
   enzyme: xanthine:NAD+ oxidoreductase, encoded by Vocar.0007s0135
   follows step 4

Genes (6): Vocar.0017s0001, Vocar.0097s0009, Vocar.0057s0014, Vocar.0001s1736, Vocar.0002s0393, Vocar.0007s0135

The pathway described above is: adenosine nucleotides degradation I

Identifier: PWY-6596
Synonyms: purine nucleotide catabolism
Pathway class: Adenosine Nucleotide Degradation
Part of: purine nucleotides degradation I (plants)
Evidence in the reference record: computational

Summary (from the reference record of this pathway):
General Background The distinction between nucleoside degradation and salvage is not always straight forward. A general rule is that degradation pathways start with the nucleotide forms and convert them to simpler forms, eventually leading to complete mineralization, while salvage pathways start with either the nucleoside or the free base form, and convert those to the nucleotide forms. Nucleotide recycling is achieved by a combination of both types - a nucleotide is partially degraded via a degradation pathway, but the products are shuttled into a salvage pathway rather then towrds complete mineralization. About This Pathway In most plants, purine nucleotides are completely degraded to CO2 and ammonia via the ureides S-allantoin and allantoate. This degradation proceeds via the intermediates xanthine and urate. The initial step of AMP degradation is the conversion of AMP to IMP, which is converted to xanthine in two alternative routes, via xanthosine or hypoxanthine. The product of this pathway, urate, is converted to to S-allantoin as described in urate degradation to allantoin. The plant pathway is very similar to that found in mammals. However, mammals do not have the enzyme guanosine deaminase (EC 3.5.4.15) [PMID 14725335] (see purine nucleotides degradation II (aerobic)).
